Organism: Microbotryum intermedium. Proteins placed by automatic annotation (unreviewed entries).

Sub-pathway: isopentenyl diphosphate from (R)-mevalonate
Step 1 of 3: mevalonate kinase (EC 2.7.1.36). Genes: BQ2448_1920 (A0A238FHL0)
  (R)-mevalonate + ATP = (R)-5-phosphomevalonate + ADP + H(+) [RHEA:17065]
Step 2 of 3: phosphomevalonate kinase (EC 2.7.4.2). Genes: BQ2448_7529 (A0A238FNN0)
  (R)-5-phosphomevalonate + ATP = (R)-5-diphosphomevalonate + ADP [RHEA:16341]
Step 3 of 3: diphosphomevalonate decarboxylase (EC 4.1.1.33). Genes: BQ2448_1338 (A0A238FDI8)
  (R)-5-diphosphomevalonate + ATP = isopentenyl diphosphate + ADP + CO2 + phosphate [RHEA:23732]

Pathway: isopentenyl diphosphate biosynthesis via mevalonate pathway (isoprenoid biosynthesis) in Microbotryum intermedium.
